Paraburkholderia_fungorum_MAG_03_testmultiplegenomes (TheMEMOLab/SalmonMicrobialGenomeAtlas_SMGA): Nicotinate and nicotinamide metabolism
Organism: Paraburkholderia fungorum
14 reactions and 16 genes.
The model file names no subsystems; reactions are grouped by the subsystem or pathway that their identifiers have in BiGG, VMH, KEGG or MetaCyc, so a group may be only a fragment of its pathway.

- ATP + Nicotinamide adenine dinucleotide <=> H+ + ADP + Nicotinamide adenine dinucleotide phosphate in the cytosol. ATP NAD plus 2 phosphotransferase (EC 2.7.1.23), encoded by Paraburkholderia_fungorum_MAG_03__testmultiplegenomes.RAST.CDS.793.
- Nicotinamide adenine dinucleotide + Nicotinamide adenine dinucleotide phosphate - reduced => Nicotinamide adenine dinucleotide - reduced + Nicotinamide adenine dinucleotide phosphate in the cytosol. NADPH NAD plus oxidoreductase (EC 1.6.1.1, 1.6.1.2, 1.6.1.3), encoded by Paraburkholderia_fungorum_MAG_03__testmultiplegenomes.RAST.CDS.840 or Paraburkholderia_fungorum_MAG_03__testmultiplegenomes.RAST.CDS.841 or (Paraburkholderia_fungorum_MAG_03__testmultiplegenomes.RAST.CDS.839 or Paraburkholderia_fungorum_MAG_03__testmultiplegenomes.RAST.CDS.1125).
- ATP + NMN => Diphosphate + Nicotinamide adenine dinucleotide in the cytosol. ATP nicotinamide nucleotide adenylyltransferase (EC 2.7.7.1, 2.7.7.18), encoded by Paraburkholderia_fungorum_MAG_03__testmultiplegenomes.RAST.CDS.83.
- O2 + L-Aspartate => H+ + Hydrogen peroxide + Iminoaspartate in the cytosol. L aspartate oxygen oxidoreductase (EC 1.4.3.16), encoded by Paraburkholderia_fungorum_MAG_03__testmultiplegenomes.RAST.CDS.6249.
- Iminoaspartate + Dihydroxyacetone phosphate => 2 H2O + Phosphate + Quinolinate in the cytosol. glycerone phosphate iminosuccinate alkyltransferase cyclizing (EC 2.5.1.72), encoded by Paraburkholderia_fungorum_MAG_03__testmultiplegenomes.RAST.CDS.6247.
- H+ + 5-Phospho-alpha-D-ribose 1-diphosphate + Quinolinate => Diphosphate + CO2 + Nicotinate D-ribonucleotide in the cytosol. Nicotinate nucleotide pyrophosphate phosphoribosyltransferase carboxylating (EC 2.4.2.19), encoded by Paraburkholderia_fungorum_MAG_03__testmultiplegenomes.RAST.CDS.6248.
- Diphosphate + Nicotinate D-ribonucleotide <=> 5-Phospho-alpha-D-ribose 1-diphosphate + Nicotinate in the cytosol. Nicotinate D ribonucleotide diphosphate phosphoribosyltransferase (EC 2.4.2.11), encoded by Paraburkholderia_fungorum_MAG_03__testmultiplegenomes.RAST.CDS.3114.
- ATP + H2O + 5-Phospho-alpha-D-ribose 1-diphosphate + Nicotinate => H+ + ADP + Phosphate + Diphosphate + Nicotinate D-ribonucleotide in the cytosol. nicotinic acid mononucleotide pyrophosphorylase (EC 2.4.2.11, 6.3.4.21), encoded by Paraburkholderia_fungorum_MAG_03__testmultiplegenomes.RAST.CDS.3114.
- H2O + NMN <=> Ammonium + Nicotinate D-ribonucleotide in the cytosol. Nicotinamide D ribonucleotide amidohydrolase (EC 3.5.1.42), encoded by Paraburkholderia_fungorum_MAG_03__testmultiplegenomes.RAST.CDS.4762.
- ATP + Nicotinate D-ribonucleotide <=> Diphosphate + Deamino-NAD+ in the cytosol. ATP nicotinamide nucleotide adenylyltransferase (EC 2.7.7.1, 2.7.7.18), encoded by Paraburkholderia_fungorum_MAG_03__testmultiplegenomes.RAST.CDS.83.
- ATP + Ammonium + Deamino-NAD+ => 2 H+ + Diphosphate + Nicotinamide adenine dinucleotide + AMP in the cytosol. deamido NAD plus ammonia ligase AMP forming (EC 6.3.1.5, 6.3.5.1), encoded by Paraburkholderia_fungorum_MAG_03__testmultiplegenomes.RAST.CDS.4508 or Paraburkholderia_fungorum_MAG_03__testmultiplegenomes.RAST.CDS.2182.
- H2O + Nicotinate D-ribonucleotide => Phosphate + Nicotinate D-ribonucleoside in the cytosol. Nicotinate D ribonucleotide phosphohydrolase (EC 3.1.3.5), encoded by Paraburkholderia_fungorum_MAG_03__testmultiplegenomes.RAST.CDS.971 or Paraburkholderia_fungorum_MAG_03__testmultiplegenomes.RAST.CDS.3200.
- Diphosphate + NMN <=> 5-Phospho-alpha-D-ribose 1-diphosphate + Nicotinamide in the cytosol. nicotinamide D ribonucleotide diphosphate phospho alpha D ribosyltransferase (EC 2.4.2.12), encoded by Paraburkholderia_fungorum_MAG_03__testmultiplegenomes.RAST.CDS.5778.
- H2O + NMN => Phosphate + N Ribosylnicotinamide in the cytosol. Nicotinamide ribonucleotide phosphohydrolase (EC 3.1.3.5), encoded by Paraburkholderia_fungorum_MAG_03__testmultiplegenomes.RAST.CDS.971.